UDP-alpha-D-glucuronate biosynthesis in Gaiella occulta

Class: Nucleotide-sugar biosynthesis. Proteins placed by automatic annotation (unreviewed entries).

Sub-pathway: UDP-alpha-D-glucuronate from UDP-alpha-D-glucose
Step 1 of 1: UDP-glucose 6-dehydrogenase (EC 1.1.1.22). Genes: Gocc_2965 (A0A7M2YTL2)
  UDP-alpha-D-glucose + 2 NAD(+) + H2O = UDP-alpha-D-glucuronate + 2 NADH + 3 H(+) [RHEA:23596]
